Chromatin organisation > post-translational histone modification > histone lysine methylation > class-II histone methyltransferase (ASH)
Asparagus officinalis, MapMan bin assignment (PLAZA 5.0)

Identifier: 12.3.3.3
Parent bin: Chromatin organisation > post-translational histone modification > histone lysine methylation

Genes assigned to this bin (6):
- evm.TU.AsparagusV1_05.2571.V1.1
- evm.TU.AsparagusV1_09.230.V1.1
- evm.TU.AsparagusV1_02.745.V1.1
- evm.TU.AsparagusV1_Unassigned.768.V1.1
- evm.TU.AsparagusV1_10.360.V1.1
- evm.TU.AsparagusV1_03.1440.V1.1
